Organism: Aspergillus sclerotiicarbonarius CBS 121057. Proteins placed by automatic annotation (unreviewed entries).

Sub-pathway: betaine aldehyde from choline (monooxygenase route)
Step 1 of 1: choline monooxygenase (EC 1.14.15.7). Genes: BO78DRAFT_352483 (A0A319DW71), BO78DRAFT_305112 (A0A319EZU1), BO78DRAFT_362222 (A0A319FLQ6)
  choline + 2 reduced [2Fe-2S]-[ferredoxin] + O2 + 2 H(+) = betaine aldehyde hydrate + 2 oxidized [2Fe-2S]-[ferredoxin] + H2O [RHEA:17769]

Pathway: betaine biosynthesis via choline pathway (amine and polyamine biosynthesis) in Aspergillus sclerotiicarbonarius CBS 121057.
